Pathway: Lipopolysaccharide biosynthesis - Carica papaya (papaya)
KEGG pathway cpap00540
Organism: Carica papaya (papaya) (Eukaryotes > Plants > Eudicots > Papaya family)
Projected from a reference pathway through KEGG orthologs, so not all of it need apply to this organism.
Class: Metabolism > Glycan biosynthesis and metabolism

KDO2-lipid A biosynthesis, Raetz pathway, LpxL-LpxM type (module M00060, partly present):
1) UDP-N-acetyl-alpha-D-glucosamine => UDP-3-O-(3-hydroxytetradecanoyl)-N-acetylglucosamine. Reaction R04567. No gene is listed for this step.
2) UDP-3-O-(3-hydroxytetradecanoyl)-N-acetylglucosamine => UDP-3-O-(3-hydroxytetradecanoyl)-D-glucosamine. UDP-3-O-(3-hydroxytetradecanoyl)-N-acetylglucosamine + H2O <=> UDP-3-O-(3-hydroxytetradecanoyl)-D-glucosamine + Acetate (R04587, EC 3.5.1.108). Catalysed by UDP-3-O-[3-hydroxymyristoyl] N-acetylglucosamine deacetylase: LPXC1 (110823620).
3) UDP-3-O-(3-hydroxytetradecanoyl)-D-glucosamine => UDP-2,3-bis(3-hydroxytetradecanoyl)glucosamine. UDP-3-O-(3-hydroxytetradecanoyl)-D-glucosamine + (3R)-3-Hydroxytetradecanoyl-[acyl-carrier protein] <=> UDP-2,3-bis(3-hydroxytetradecanoyl)glucosamine + Acyl-carrier protein (R04550, EC 2.3.1.191). Catalysed by UDP-3-O-[3-hydroxymyristoyl] glucosamine N-acyltransferase: 110812076.
4) UDP-2,3-bis(3-hydroxytetradecanoyl)glucosamine => Lipid X. Reaction R04549. No gene is listed for this step.
5) UDP-2,3-bis(3-hydroxytetradecanoyl)glucosamine + Lipid X => Lipid A disaccharide. UDP-2,3-bis(3-hydroxytetradecanoyl)glucosamine + Lipid X <=> UDP + Lipid A disaccharide (R04606, EC 2.4.1.182). Catalysed by lipid-A-disaccharide synthase: LPXB (110808863).
6) Lipid A disaccharide => 2,3,2'3'-Tetrakis(3-hydroxytetradecanoyl)-D-glucosaminyl-1,6-beta-D-glucosamine 1,4'-bisphosphate. ATP + Lipid A disaccharide <=> ADP + 2,3,2'3'-Tetrakis(3-hydroxytetradecanoyl)-D-glucosaminyl-1,6-beta-D-glucosamine 1,4'-bisphosphate (R04657, EC 2.7.1.130). Catalysed by tetraacyldisaccharide 4'-kinase: LPXK (110820597).
7) 2,3,2'3'-Tetrakis(3-hydroxytetradecanoyl)-D-glucosaminyl-1,6-beta-D-glucosamine 1,4'-bisphosphate => 3-Deoxy-D-manno-octulosonyl-lipid IV(A). 2,3,2'3'-Tetrakis(3-hydroxytetradecanoyl)-D-glucosaminyl-1,6-beta-D-glucosamine 1,4'-bisphosphate + CMP-3-deoxy-D-manno-octulosonate <=> 3-Deoxy-D-manno-octulosonyl-lipid IV(A) + CMP (R04658, EC 2.4.99.12). Catalysed by 3-deoxy-D-manno-octulosonic-acid transferase: KDTA (110822598).
8) 3-Deoxy-D-manno-octulosonyl-lipid IV(A) => KDO2-lipid IVA. 3-Deoxy-D-manno-octulosonyl-lipid IV(A) + CMP-3-deoxy-D-manno-octulosonate <=> KDO2-lipid IVA + CMP (R05074, EC 2.4.99.13). Catalysed by 3-deoxy-D-manno-octulosonic-acid transferase: KDTA.
9) KDO2-lipid IVA => Lauroyl-KDO2-lipid IV(A). Reaction R05146. No gene is listed for this step.
10) Lauroyl-KDO2-lipid IV(A) => KDO2-lipid A. Reaction R05075. No gene is listed for this step.

Further reactions:
3-Deoxy-D-manno-octulosonyl-lipid IV(A) + CMP-3-deoxy-D-manno-octulosonate <=> Di[3-deoxy-D-manno-octulosonyl]-lipid IV(A) + CMP (R06285, EC 2.4.99.13). Catalysed by 3-deoxy-D-manno-octulosonic-acid transferase: KDTA.
